A KEGG organism pathway
Organism: Polaribacter batillariae (Prokaryotes > Bacteria > Bacteroidota > Polaribacter)
Genes are placed on KEGG's reference pathway by orthology. The organism may not use every step.

Reaction sequence 1:
1. Pantothenate => D-4'-Phosphopantothenate. ATP + Pantothenate <=> ADP + D-4'-Phosphopantothenate (R03018, EC 2.7.1.33). Catalysed by type III pantothenate kinase: JL193_13425.
2. D-4'-Phosphopantothenate => (R)-4'-Phosphopantothenoyl-L-cysteine. CTP + D-4'-Phosphopantothenate + L-Cysteine <=> CMP + Diphosphate + (R)-4'-Phosphopantothenoyl-L-cysteine (R04231, EC 6.3.2.5). Catalysed by phosphopantothenoylcysteine decarboxylase / phosphopantothenate---cysteine ligase: coaBC (JL193_03825).
3. (R)-4'-Phosphopantothenoyl-L-cysteine => Pantetheine 4'-phosphate. (R)-4'-Phosphopantothenoyl-L-cysteine <=> Pantetheine 4'-phosphate + CO2 (R03269, EC 4.1.1.36). Catalysed by phosphopantothenoylcysteine decarboxylase / phosphopantothenate---cysteine ligase: coaBC.
4. Pantetheine 4'-phosphate <=> Dephospho-CoA. ATP + Pantetheine 4'-phosphate <=> Diphosphate + Dephospho-CoA (R03035, EC 2.7.7.3). Catalysed by pantetheine-phosphate adenylyltransferase: coaD (JL193_13800).
5. Dephospho-CoA => CoA. ATP + Dephospho-CoA <=> ADP + CoA (R00130, EC 2.7.1.24). Catalysed by dephospho-CoA kinase: JL193_02995.

Reaction sequence 2 (genes listed for only part of it):
1. L-Valine <=> 3-Methyl-2-oxobutanoic acid. L-Valine + 2-Oxoglutarate <=> 3-Methyl-2-oxobutanoic acid + L-Glutamate (R01214, EC 2.6.1.42). Catalysed by branched-chain amino acid aminotransferase: JL193_03585, JL193_06440.
2. 3-Methyl-2-oxobutanoic acid => 2-Dehydropantoate. 5,10-Methylenetetrahydrofolate + 3-Methyl-2-oxobutanoic acid + H2O <=> Tetrahydrofolate + 2-Dehydropantoate (R01226, EC 2.1.2.11). Catalysed by 3-methyl-2-oxobutanoate hydroxymethyltransferase: panB (JL193_09105).
3. 2-Dehydropantoate <=> (R)-Pantoate. Reaction R02472. No gene is listed for this step.
4. New starting compound: L-Aspartate => beta-Alanine. L-Aspartate <=> beta-Alanine + CO2 (R00489, EC 4.1.1.11). Catalysed by aspartate 1-decarboxylase: JL193_10370.
5. (R)-Pantoate + beta-Alanine => Pantothenate. ATP + (R)-Pantoate + beta-Alanine <=> AMP + Diphosphate + Pantothenate (R02473, EC 6.3.2.1). Catalysed by pantoate--beta-alanine ligase: JL193_10375.

Further reactions:
- Acyl-carrier protein => Pantetheine 4'-phosphate + Apo-[acyl-carrier protein]. Acyl-carrier protein + H2O <=> Pantetheine 4'-phosphate + Apo-[acyl-carrier protein] (R01623, EC 3.1.4.14). Catalysed by acyl carrier protein phosphodiesterase: JL193_14930.
- Pyruvate => (S)-2-Acetolactate. (S)-2-Acetolactate + CO2 <=> 2 Pyruvate (R00226, EC 2.2.1.6). Catalysed by acetolactate synthase I/III small subunit: ilvN (JL193_06645).
- (S)-2-Acetolactate => (R)-2,3-Dihydroxy-3-methylbutanoate. (R)-2,3-Dihydroxy-3-methylbutanoate + NADP+ <=> (S)-2-Acetolactate + NADPH + H+ (R04439, EC 1.1.1.86). Catalysed by ketol-acid reductoisomerase: ilvC (JL193_06640).
- (R)-2,3-Dihydroxy-3-methylbutanoate => 3-Methyl-2-oxobutanoic acid. (R)-2,3-Dihydroxy-3-methylbutanoate <=> 3-Methyl-2-oxobutanoic acid + H2O (R04441, EC 4.2.1.9). Catalysed by dihydroxy-acid dehydratase: ilvD (JL193_06655).
- Pantetheine => Pantetheine 4'-phosphate. ATP + Pantetheine <=> ADP + Pantetheine 4'-phosphate (R02971, EC 2.7.1.33). Catalysed by type III pantothenate kinase: JL193_13425.
- N-((R)-Pantothenoyl)-L-cysteine => (R)-4'-Phosphopantothenoyl-L-cysteine. ATP + N-((R)-Pantothenoyl)-L-cysteine <=> ADP + (R)-4'-Phosphopantothenoyl-L-cysteine (R04391, EC 2.7.1.33). Catalysed by type III pantothenate kinase: JL193_13425.

This pathway is Pantothenate and CoA biosynthesis - Polaribacter batillariae.
KEGG pathway pbat00770
Class: Metabolism > Metabolism of cofactors and vitamins

Modules complete in this genome:
- Coenzyme A biosynthesis, pantothenate => CoA (M00120)
